# LOC107425503 targets

Organism: Ziziphus jujuba
Source: PlantRegMap
Method: promoter motif matches that lie in conserved elements or pass the FunTFBS conservation filter

Targets with a functional binding site (FunTFBS) (108):
LOC107403282, LOC107403723, LOC107403757, LOC107403787, LOC107403942, LOC107404557, LOC107404975, LOC107405310, LOC107405412, LOC107405526, LOC107405772, LOC107406332, LOC107406645, LOC107406666, LOC107406722, LOC107406748, LOC107406984, LOC107406992, LOC107407016, LOC107407186, LOC107407356, LOC107407437, LOC107408254, LOC107410225, LOC107410262,
LOC107411168, LOC107411425, LOC107411473, LOC107412524, LOC107412695, LOC107413001, LOC107413195, LOC107413715, LOC107413812, LOC107414247, LOC107415698, LOC107415932, LOC107415997, LOC107416046, LOC107416337, LOC107416539, LOC107417203, LOC107417650, LOC107417713, LOC107417835, LOC107418366, LOC107418479, LOC107418883, LOC107419271, LOC107420219,
LOC107420225, LOC107420570, LOC107420661, LOC107420725, LOC107420732, LOC107421289, LOC107421530, LOC107422318, LOC107422428, LOC107423071, LOC107423580, LOC107423680, LOC107423686, LOC107423781, LOC107423899, LOC107423965, LOC107424124, LOC107424501, LOC107424592, LOC107425089, LOC107425216, LOC107425267, LOC107425269, LOC107425282, LOC107425403,
LOC107425802, LOC107426091, LOC107426148, LOC107426329, LOC107426494, LOC107426786, LOC107426948, LOC107427154, LOC107427351, LOC107427660, LOC107427925, LOC107428155, LOC107428849, LOC107429351, LOC107429402, LOC107429474, LOC107430209, LOC107430234, LOC107430483, LOC107431185, LOC107431437, LOC107432967, LOC107433461, LOC107433462, LOC107433573,
LOC107433712, LOC107433728, LOC107434276, LOC107434912, LOC107435308, LOC107435525, TRNAM-CAU, TRNAP-AGG

Targets with a motif in a conserved element (421):
LOC107406940, LOC107421750, LOC107411120, LOC107421097, LOC107406367, LOC107423690, LOC107412904, LOC107411541, LOC107426301, LOC107433441, LOC107404222, LOC107410538, TRNAK-CUU, LOC107430588, LOC107414468, LOC107418379, LOC107404054, LOC107433338, LOC107416335, LOC107411367, LOC107416263, LOC107428109, LOC107429560, TRNAR-CCU, LOC107425785,
LOC107429413, LOC107426136, LOC107426996, LOC107411014, LOC107435769, TRNAV-AAC, LOC107406601, LOC107416039, LOC107423951, LOC107432161, LOC107417580, LOC107415500, LOC107431623, LOC107415195, LOC107413213, LOC107426844, LOC107434560, LOC107428780, LOC107425711, LOC107434547, LOC107410286, LOC107422584, LOC107411131, LOC107431449, LOC107405614,
LOC107418723, LOC107423869, LOC107425956, LOC107423787, LOC107423536, LOC107414155, LOC107413849, LOC107424453, LOC107412170, LOC107421710, LOC107421757, LOC107403719, LOC107407341, LOC107427066, LOC107432404, LOC107412298, LOC107404515, LOC107424654, LOC107406339, LOC107407061, LOC107424755, LOC107404087, LOC107433819, LOC107407247, LOC107412551,
LOC107414038, LOC107431749, LOC107426665, LOC107432815, LOC107420912, LOC107424589, LOC107427270, LOC107420539, LOC107411154, LOC107412953, LOC107404697, LOC107421532, LOC107405503, LOC107403657, TRNAN-GUU, LOC107403972, LOC107434588, LOC107418885, LOC107418934, LOC107428248, LOC107412126, LOC107431856, LOC107426879, LOC107418223, LOC107414193,
LOC107409425, LOC107414794, LOC107423576, LOC107435606, LOC107425567, LOC107414967, LOC107431843, LOC107422448, LOC107424168, LOC107424395, LOC107424185, LOC107430060, LOC107421083, LOC107414644, LOC107434057, LOC107405905, LOC107422376, LOC107417311, LOC107415091, LOC107429407, LOC107428350, LOC107431212, LOC107426551, LOC107415302, LOC107421732,
LOC107405968, LOC107421122, LOC107427997, LOC107419087, TRNAW-CCA, LOC107413273, LOC107420256, LOC107407480, LOC107430726, LOC107429131, LOC107426267, LOC107432476, LOC107415357, LOC107420463, LOC107434489, LOC107417413, LOC107434301, TRNAR-ACG, LOC107428505, LOC107410309, LOC107409000, LOC107434234, LOC107431692, LOC107431635, LOC107414966,
LOC107430939, LOC107431146, LOC107422241, LOC107419856, LOC107414716, LOC107428420, LOC107412495, LOC107417090, LOC107414371, LOC107411931, LOC107416055, LOC107414273, LOC107414281, TRNAG-GCC, LOC107407456, LOC107420880, LOC107421902, LOC107422948, LOC107434232, LOC107404679, LOC107430583, LOC107428829, LOC107422320, LOC107403540, LOC107414872,
LOC107433618, LOC107431459, LOC107434634, LOC107428172, LOC107419936, LOC107424190, LOC107416963, LOC107415348, LOC107426186, LOC107429883, LOC107423392, LOC107421373, LOC107424608, LOC107432528, LOC107424538, LOC107420892, LOC107410539, LOC107420660, LOC107429280, LOC107424632, LOC107428738, LOC107429244, LOC107435440, LOC107413884, LOC107427353,
LOC107435967, LOC107413895, LOC107419798, LOC107403270, LOC107411095, LOC107429846, LOC107418828, LOC107427232, LOC107431110, LOC107429154, LOC107431970, LOC107411246, LOC107423862, LOC107419896, LOC107423790, LOC107429853, LOC107404639, LOC107431229, LOC107432738, LOC107420931, LOC107426039, LOC107431750, LOC107426796, LOC107426710, LOC107417802,
LOC107415089, LOC107432938, LOC107414704, LOC107406813, LOC107424009, LOC107428397, LOC107429504, LOC107412120, LOC107418674, LOC107404919, LOC107413543, LOC107420837, LOC107420482, LOC107426904, LOC107420462, LOC107424220, LOC107415974, TRNAP-UGG, LOC107428788, LOC107429469, LOC107427071, LOC107424102, LOC107426725, LOC107423446, LOC107432475,
LOC107417619, LOC107407503, LOC107429328, LOC107428958, LOC107415942, LOC107424276, LOC107404869, LOC107425810, LOC107411584, LOC107429135, LOC107406143, LOC107416264, LOC107410869, LOC107407473, LOC107405647, LOC107435301, LOC107414639, LOC107406488, LOC107434388, LOC107405441, LOC107423713, LOC107431887, LOC107423959, LOC107407546, LOC107425437,
LOC107420010, LOC107424606, LOC107416045, LOC107424316, LOC107410261, LOC107413162, LOC107435927, LOC107413380, LOC107417837, LOC107417222, LOC107432808, LOC107406215, LOC107417942, LOC107433708, LOC107414075, LOC107423422, LOC107417237, LOC107430343, LOC107419329, LOC107422617, LOC107426764, LOC107419855, LOC107404545, LOC107428424, LOC107431718,
LOC107418370, LOC107407203, LOC107422538, LOC107417669, LOC107420929, LOC107403424, LOC107429004, LOC107428372, LOC107422158, LOC107421298, LOC107433642, LOC107411024, LOC107414920, LOC107417905, LOC107428395, LOC107433825, LOC107424545, LOC107421554, LOC107411614, LOC107428695, LOC107428073, LOC107422046, LOC107407173, LOC107406729, LOC107426030,
LOC107428080, LOC107420606, LOC107423815, LOC107407202, LOC107420245, LOC107433342, LOC107404421, LOC107434799, LOC107406182, LOC107428762, LOC107421318, LOC107435993, LOC107412520, LOC107407501, LOC107423523, LOC107416336, LOC107434185, LOC107414069, TRNAD-GUC, LOC107435943, LOC107428047, LOC107420773, LOC107413546, LOC107415649, LOC107432628,
LOC107414755, LOC107417621, LOC107403551, LOC107415122, LOC107426857, LOC107432027, LOC107433997, LOC107414676, LOC107417677, LOC107412503, LOC107420914, LOC107411704, LOC107405268, LOC107406517, LOC107424195, LOC107425154, LOC107424140, LOC107415939, LOC107430798, LOC107414555, LOC107431598, LOC107435072, LOC107418248, LOC107419116, LOC107421622,
LOC107410540, LOC107431537, LOC107432906, LOC107431283, LOC107433956, LOC107428370, LOC107414017, LOC107434940, LOC107433516, LOC107423407, LOC107432355, LOC107415951, LOC107431083, LOC107420156, LOC107424027, LOC107416761, LOC107405058, LOC107415732, LOC107419907, LOC107429222, LOC107419036, LOC107413786, LOC107426488, LOC107414664, LOC107428980,
LOC107418798, LOC107427173, LOC107425783, LOC107413917, LOC107421699, LOC107428847, LOC107404865, LOC107420432, LOC107430999, LOC107428081, LOC107422366, LOC107425200, LOC107413059, LOC107411849, LOC107410840, LOC107407385, LOC107435274, LOC107423139, LOC107412294, LOC107417738, LOC107406338

Product: ethylene-responsive transcription factor ABR1
